One subsystem of EMBL GEMs Halomonas saccharevitans CGMCC 1 6493, a genome-scale metabolic model of Halomonas saccharevitans CGMCC 1 6493: 11 reactions and 7 genes.
The model file names no subsystems; reactions are grouped by the subsystem or pathway that their identifiers have in BiGG, VMH, KEGG or MetaCyc, so a group may be only a fragment of its pathway.

reaction | equation | compartment | EC | gene rule | PMID
Murein D,D-carboxypeptidase (murein5p3p) (periplasm) | H2O + Two linked disacharide pentapeptide and tripeptide murein units (uncrosslinked, middle of chain) -> D-Alanine + Two linked disacharide tetrapeptide and tripeptide murein units (uncrosslinked, middle of chain) | periplasm | 3.4.16.4 | WP_089849838.1 or WP_089851056.1 | -
Murein polymerizing transglycosylase | 2 Undecaprenyl-diphospho-N-acetylmuramoyl-(N-acetylglucosamine)-L-ala-D-glu-meso-2,6-diaminopimeloyl-D-ala-D-ala [cytosol] -> 2 H+ [cytosol] + 2 Undecaprenyl diphosphate [cytosol] + Two linked disacharide pentapeptide murein units (uncrosslinked, middle of chain) [periplasm] | several | - | WP_089848486.1 or WP_089851297.1 or (WP_089848144.1 and WP_089848486.1) or (WP_089848144.1 and WP_089851297.1) | -
Murein crosslinking transpeptidase 1A:(A2pm->D-ala) (periplasm) | Two linked disacharide pentapeptide murein units (uncrosslinked, middle of chain) -> D-Alanine + Two disacharide linked murein units, pentapeptide crosslinked tetrapeptide (A2pm->D-ala) (middle of chain) | periplasm | - | WP_089846108.1 or WP_089848486.1 or WP_089849761.1 or WP_089851297.1 | -
Murein D,D-carboxypeptidase (murein5px4p) (periplasm) | H2O + Two disacharide linked murein units, pentapeptide crosslinked tetrapeptide (A2pm->D-ala) (middle of chain) -> D-Alanine + Two disacharide linked murein units, tetrapeptide corsslinked tetrapeptide (A2pm->D-ala) (middle of chain) | periplasm | 3.4.16.4 | WP_089849838.1 or WP_089851056.1 | -
Murein crosslinking transpeptidase 1B:(A2pm->A2pm) (periplasm) | Two linked disacharide pentapeptide murein units (uncrosslinked, middle of chain) -> D-Alanyl-D-alanine + Two disacharide linked murein units, pentapeptide corsslinked tripeptide (A2pm->A2pm) (middle of chain) | periplasm | - | WP_089848486.1 or WP_089851297.1 | -
Murein L,D-carboxypeptidase (murein5px3p) (periplasm) | H2O + Two disacharide linked murein units, pentapeptide corsslinked tripeptide (A2pm->A2pm) (middle of chain) -> D-Alanyl-D-alanine + Two disacharide linked murein units, tripeptide crosslinked tripeptide (A2pm->A2pm) (middle of chain) | periplasm | 3.4.17.13 | - | -
Murein D,D-carboxypeptidase (murein5p5p) (periplasm) | H2O + Two linked disacharide pentapeptide murein units (uncrosslinked, middle of chain) -> D-Alanine + Two linked disacharide pentapeptide and tetrapeptide murein units (uncrosslinked, middle of chain) | periplasm | 3.4.16.4 | WP_089849838.1 or WP_089851056.1 | -
Murein D,D-carboxypeptidase (murein5p4p) (periplasm) | H2O + Two linked disacharide pentapeptide and tetrapeptide murein units (uncrosslinked, middle of chain) -> D-Alanine + Two linked disacharide tetrapeptide murein units (uncrosslinked, middle of chain) | periplasm | 3.4.16.4 | WP_089849838.1 or WP_089851056.1 | -
Murein polymerizing transglycosylase 2 (three linked units) | Undecaprenyl-diphospho-N-acetylmuramoyl-(N-acetylglucosamine)-L-ala-D-glu-meso-2,6-diaminopimeloyl-D-ala-D-ala [cytosol] + Two linked disacharide pentapeptide murein units (uncrosslinked, middle of chain) [periplasm] -> H+ [cytosol] + Undecaprenyl diphosphate [cytosol] + Three linked disacharide pentapeptide murein units (uncrosslinked, middle of chain) [periplasm] | several | - | WP_089848486.1 or WP_089851297.1 or (WP_089848144.1 and WP_089848486.1) or (WP_089848144.1 and WP_089851297.1) | -
Murein crosslinking transpeptidase 1A:(A2pm->D-ala) (periplasm) | Three linked disacharide pentapeptide murein units (uncrosslinked, middle of chain) -> 2 D-Alanine + Three disacharide linked murein units (pentapeptide crosslinked tetrapeptide (A2pm->D-ala) tetrapeptide corsslinked tetrapeptide (A2pm->D-ala)) (middle of chain) | periplasm | - | WP_089846108.1 or WP_089848486.1 or WP_089849761.1 or WP_089851297.1 | -
Murein D,D-carboxypeptidase (murein5px4px4p) (periplasm) | H2O + Three disacharide linked murein units (pentapeptide crosslinked tetrapeptide (A2pm->D-ala) tetrapeptide corsslinked tetrapeptide (A2pm->D-ala)) (middle of chain) -> D-Alanine + Three disacharide linked murein units (tetrapeptide crosslinked tetrapeptide (A2pm->D-ala) & tetrapeptide corsslinked tetrapeptide (A2pm->D-ala)) (middle of chain) | periplasm | 3.4.16.4 | WP_089849838.1 or WP_089851056.1 | -

Genes: WP_089846108.1, WP_089848486.1, WP_089849761.1, WP_089851297.1, WP_089849838.1, WP_089851056.1, WP_089848144.1

Subsystem: Murein Biosynthesis